Peptidoglycan biosynthesis in Corynebacterium pseudotuberculosis C231

Class: Cell wall biogenesis. Proteins placed by automatic annotation (unreviewed entries).

Member: D-alanine--D-alanine ligase (EC 6.3.2.4). Genes: ddl (CPC231_04600, D9QA17)
  2 D-alanine + ATP = D-alanyl-D-alanine + ADP + phosphate + H(+) [RHEA:11224]
Member: UDP-N-acetylmuramate dehydrogenase (EC 1.3.1.98). Genes: murB (CPC231_01310, D9QE29)
  UDP-N-acetyl-alpha-D-muramate + NADP(+) = UDP-N-acetyl-3-O-(1-carboxyvinyl)-alpha-D-glucosamine + NADPH + H(+) [RHEA:12248]
Member: glutamate racemase (EC 5.1.1.3). Genes: murI (CPC231_08355, D9QC45)
  L-glutamate = D-glutamate [RHEA:12813]
Member: UDP-N-acetylmuramoyl-L-alanine--D-glutamate ligase (EC 6.3.2.9). Genes: murD (CPC231_07040, D9QBD7)
  UDP-N-acetyl-alpha-D-muramoyl-L-alanine + D-glutamate + ATP = UDP-N-acetyl-alpha-D-muramoyl-L-alanyl-D-glutamate + ADP + phosphate + H(+) [RHEA:16429]
Member: UDP-N-acetylglucosamine 1-carboxyvinyltransferase (EC 2.5.1.7). Genes: murA (CPC231_08560, D9QC72)
  phosphoenolpyruvate + UDP-N-acetyl-alpha-D-glucosamine = UDP-N-acetyl-3-O-(1-carboxyvinyl)-alpha-D-glucosamine + phosphate [RHEA:18681]
Member: UDP-N-acetylmuramate--L-alanine ligase (EC 6.3.2.8). Genes: murC (CPC231_07025, D9QBD4)
  UDP-N-acetyl-alpha-D-muramate + L-alanine + ATP = UDP-N-acetyl-alpha-D-muramoyl-L-alanine + ADP + phosphate + H(+) [RHEA:23372]
Member: UDP-N-acetylmuramoyl-L-alanyl-D-glutamate--2,6-diaminopimelate ligase (EC 6.3.2.13). Genes: murE (CPC231_07055, D9QBE0)
  UDP-N-acetyl-alpha-D-muramoyl-L-alanyl-D-glutamate + meso-2,6-diaminopimelate + ATP = UDP-N-acetyl-alpha-D-muramoyl-L-alanyl-gamma-D-glutamyl-meso-2,6-diaminopimelate + ADP + phosphate + H(+) [RHEA:23676]
Member: peptidoglycan glycosyltransferase (EC 2.4.99.28). Genes: CPC231_07035 (D9QBD6)
  [GlcNAc-(1->4)-Mur2Ac(oyl-L-Ala-gamma-D-Glu-L-Lys-D-Ala-D-Ala)](n)-di-trans,octa-cis-undecaprenyl diphosphate + beta-D-GlcNAc-(1->4)-Mur2Ac(oyl-L-Ala-gamma-D-Glu-L-Lys-D-Ala-D-Ala)-di-trans,octa-cis-undecaprenyl diphosphate = [GlcNAc-(1->4)-Mur2Ac(oyl-L-Ala-gamma-D-Glu-L-Lys-D-Ala-D-Ala)](n+1)-di-trans,octa-cis-undecaprenyl diphosphate + di-trans,octa-cis-undecaprenyl diphosphate + H(+) [RHEA:23708]
Member: UDP-N-acetylmuramoyl-tripeptide--D-alanyl-D-alanine ligase (EC 6.3.2.10). Genes: murF (CPC231_07050, D9QBD9)
  D-alanyl-D-alanine + UDP-N-acetyl-alpha-D-muramoyl-L-alanyl-gamma-D-glutamyl-meso-2,6-diaminopimelate + ATP = UDP-N-acetyl-alpha-D-muramoyl-L-alanyl-gamma-D-glutamyl-meso-2,6-diaminopimeloyl-D-alanyl-D-alanine + ADP + phosphate + H(+) [RHEA:28374]
Member: phospho-N-acetylmuramoyl-pentapeptide-transferase (EC 2.7.8.13). Genes: mraY (CPC231_07045, D9QBD8)
  UDP-N-acetyl-alpha-D-muramoyl-L-alanyl-gamma-D-glutamyl-meso-2,6-diaminopimeloyl-D-alanyl-D-alanine + di-trans,octa-cis-undecaprenyl phosphate = di-trans,octa-cis-undecaprenyl diphospho-N-acetyl-alpha-D-muramoyl-L-alanyl-D-glutamyl-meso-2,6-diaminopimeloyl-D-alanyl-D-alanine + UMP [RHEA:28386]
Member: undecaprenyldiphospho-muramoylpentapeptide beta-N-acetylglucosaminyltransferase (EC 2.4.1.227). Genes: murG (CPC231_07030, D9QBD5)
  di-trans,octa-cis-undecaprenyl diphospho-N-acetyl-alpha-D-muramoyl-L-alanyl-D-glutamyl-meso-2,6-diaminopimeloyl-D-alanyl-D-alanine + UDP-N-acetyl-alpha-D-glucosamine = di-trans,octa-cis-undecaprenyl diphospho-[N-acetyl-alpha-D-glucosaminyl-(1->4)]-N-acetyl-alpha-D-muramoyl-L-alanyl-D-glutamyl-meso-2,6-diaminopimeloyl-D-alanyl-D-alanine + UDP + H(+) [RHEA:31227]
Member: lipid II isoglutaminyl synthase (glutamine-hydrolyzing) (EC 6.3.5.13); glutaminase (EC 3.5.1.2). Genes: gatD (CPC231_00805, D9QDT0)
  beta-D-GlcNAc-(1->4)-Mur2Ac(oyl-L-Ala-gamma-D-Glu-L-Lys-D-Ala-D-Ala)-di-trans,octa-cis-undecaprenyl diphosphate + L-glutamine + ATP + H2O = beta-D-GlcNAc-(1->4)-Mur2Ac(oyl-L-Ala-D-isoglutaminyl-L-Lys-D-Ala-D-Ala)-di-trans,octa-cis-undecaprenyl diphosphate + L-glutamate + ADP + phosphate + H(+) [RHEA:57928]
  L-glutamine + H2O = L-glutamate + NH4(+) [RHEA:15889]
Member: lipid II isoglutaminyl synthase (glutamine-hydrolyzing) (EC 6.3.5.13). Genes: murT (CPC231_00810, D9QDT1)
  beta-D-GlcNAc-(1->4)-Mur2Ac(oyl-L-Ala-gamma-D-Glu-L-Lys-D-Ala-D-Ala)-di-trans,octa-cis-undecaprenyl diphosphate + L-glutamine + ATP + H2O = beta-D-GlcNAc-(1->4)-Mur2Ac(oyl-L-Ala-D-isoglutaminyl-L-Lys-D-Ala-D-Ala)-di-trans,octa-cis-undecaprenyl diphosphate + L-glutamate + ADP + phosphate + H(+) [RHEA:57928]
  beta-D-GlcNAc-(1->4)-Mur2Ac(oyl-L-Ala-gamma-D-Glu-L-Lys-D-Ala-D-Ala)-di-trans,octa-cis-undecaprenyl diphosphate + ATP = beta-D-GlcNAc-(1->4)-Mur2Ac(oyl-L-Ala-gamma-D-O-P-Glu-L-Lys-D-Ala-D-Ala)-di-trans,octa-cis-undecaprenyl diphosphate + ADP [RHEA:59488]
  beta-D-GlcNAc-(1->4)-Mur2Ac(oyl-L-Ala-gamma-D-O-P-Glu-L-Lys-D-Ala-D-Ala)-di-trans,octa-cis-undecaprenyl diphosphate + NH4(+) = beta-D-GlcNAc-(1->4)-Mur2Ac(oyl-L-Ala-D-isoglutaminyl-L-Lys-D-Ala-D-Ala)-di-trans,octa-cis-undecaprenyl diphosphate + phosphate + H(+) [RHEA:57932]
Other members. Genes: CPC231_08240 (D9QC24), CPC231_01975 (D9QEF8)
